C5-Branched dibasic acid metabolism - Sporisorium graminicola
KEGG pathway sgra00660
Organism: Sporisorium graminicola (Eukaryotes > Fungi > Basidiomycetes > Ustilaginomycetes)
Genes are placed on KEGG's reference pathway by orthology. The organism may not use every step.
Class: Metabolism > Carbohydrate metabolism

Reactions
- D-erythro-3-Methylmalate <=> 2-Oxobutanoate. 2-Oxobutanoate + CO2 + NADH + H+ <=> D-erythro-3-Methylmalate + NAD+ (R00994, EC 1.1.1.85). Catalysed by 3-isopropylmalate dehydrogenase: EX895_002962, EX895_005964.
- Pyruvate => (S)-2-Acetolactate. (S)-2-Acetolactate + CO2 <=> 2 Pyruvate (R00226, EC 2.2.1.6). Catalysed by acetolactate synthase I/II/III large subunit: EX895_005897; acetolactate synthase I/III small subunit: EX895_002565.
- (3S)-Citramalyl-CoA <=> Pyruvate. (3S)-Citramalyl-CoA <=> Acetyl-CoA + Pyruvate (R00237, EC 4.1.3.25). Catalysed by (S)-citramalyl-CoA lyase: EX895_002709.
- trans-Aconitate => Itaconate. trans-Aconitate <=> Itaconate + CO2 (R11749, EC 4.1.1.113). Catalysed by trans-aconitate decarboxylase: EX895_003189.
